Phosphatidylethanolamine biosynthesis in Cereibacter ovatus

Class: Phospholipid metabolism. Proteins placed by automatic annotation (unreviewed entries).

Sub-pathway: phosphatidylethanolamine from CDP-diacylglycerol
Step 2 of 2: phosphatidylserine decarboxylase (EC 4.1.1.65). Genes: psd (SAMN05878503_102228, A0A285CNK9)
  a 1,2-diacyl-sn-glycero-3-phospho-L-serine + H(+) = a 1,2-diacyl-sn-glycero-3-phosphoethanolamine + CO2 [RHEA:20828]
